Lysine degradation - Nakamurella sp. PAMC28650
KEGG pathway naka00310
Organism: Nakamurella sp. PAMC28650 (Prokaryotes > Bacteria > Actinomycetota > Nakamurella)
Genes are placed on KEGG's reference pathway by orthology. The organism may not use every step.
Class: Metabolism > Amino acid metabolism

Reactions
  5-Aminopentanoate <=> 5-Oxopentanoate. 5-Aminopentanoate + 2-Oxoglutarate <=> 5-Oxopentanoate + L-Glutamate (R02274, EC 2.6.1.48). Catalysed by 4-aminobutyrate aminotransferase / (S)-3-amino-2-methylpropionate transaminase / 5-aminovalerate transaminase: gabT (H7F38_10820).
  5-Oxopentanoate <=> Glutarate. 5-Oxopentanoate + NAD+ + H2O <=> Glutarate + NADH + H+ (R02401, EC 1.2.1.20). Catalysed by succinate-semialdehyde dehydrogenase / glutarate-semialdehyde dehydrogenase: H7F38_25095.
  Glutaryl-CoA => Crotonoyl-CoA. Glutaryl-CoA + Electron-transferring flavoprotein <=> Crotonoyl-CoA + Reduced electron-transferring flavoprotein + CO2 (R02488, EC 1.3.8.6). Catalysed by glutaryl-CoA dehydrogenase: H7F38_06170, H7F38_22275.
  Acetoacetyl-CoA => Acetyl-CoA. 2 Acetyl-CoA <=> CoA + Acetoacetyl-CoA (R00238, EC 2.3.1.9). Catalysed by acetyl-CoA C-acetyltransferase: H7F38_12950, H7F38_14530, H7F38_15575, H7F38_15840, H7F38_24175.
  Enzyme N6-(dihydrolipoyl)lysine => Enzyme N6-(lipoyl)lysine. Enzyme N6-(dihydrolipoyl)lysine + NAD+ <=> Enzyme N6-(lipoyl)lysine + NADH + H+ (R07618, EC 1.8.1.4). Catalysed by dihydrolipoyl dehydrogenase: lpdA (H7F38_20150).
  4-Trimethylammoniobutanal => 4-Trimethylammoniobutanoate. 4-Trimethylammoniobutanal + NAD+ + H2O <=> 4-Trimethylammoniobutanoate + NADH + H+ (R03283, EC 1.2.1.3). Catalysed by aldehyde dehydrogenase (NAD+): H7F38_01075, H7F38_10930, H7F38_18615.
